Peptidoglycan recycling in Pedobacter westerhofensis

Class: Cell wall biogenesis. Proteins placed by automatic annotation (unreviewed entries).

Member: anhydro-N-acetylmuramic acid kinase (EC 2.7.1.170). Genes: anmK (SAMN06265348_112154, A0A521FHL3)
  1,6-anhydro-N-acetyl-beta-muramate + ATP + H2O = N-acetyl-D-muramate 6-phosphate + ADP + H(+) [RHEA:24952]
